# Thhalv10010493m.g targets (part 2 of 5)

Organism: Eutrema salsugineum
Source: PlantRegMap
Method: promoter scan with the factor's binding motif, no further support

Genes with the motif in their promoter, continued:
Thhalv10008355m.g, Thhalv10008416m.g, Thhalv10011122m.g, Thhalv10013581m.g, Thhalv10001464m.g, Thhalv10027219m.g, Thhalv10008231m.g, Thhalv10029426m.g, Thhalv10020689m.g, Thhalv10011269m.g, Thhalv10020547m.g, Thhalv10028811m.g, Thhalv10025727m.g, Thhalv10018492m.g, Thhalv10023773m.g, Thhalv10022682m.g, Thhalv10028679m.g, Thhalv10023866m.g, Thhalv10013681m.g, Thhalv10013664m.g, Thhalv10018717m.g, Thhalv10010679m.g, Thhalv10006865m.g, Thhalv10006369m.g, Thhalv10024280m.g,
Thhalv10019939m.g, Thhalv10018145m.g, Thhalv10013164m.g, Thhalv10014006m.g, Thhalv10006192m.g, Thhalv10017679m.g, Thhalv10019660m.g, Thhalv10005793m.g, Thhalv10014452m.g, Thhalv10027968m.g, Thhalv10025364m.g, Thhalv10020538m.g, Thhalv10010152m.g, Thhalv10004128m.g, Thhalv10003234m.g, Thhalv10004248m.g, Thhalv10007068m.g, Thhalv10018956m.g, Thhalv10009062m.g, Thhalv10020403m.g, Thhalv10028869m.g, Thhalv10018108m.g, Thhalv10022021m.g, Thhalv10008476m.g, Thhalv10009136m.g,
Thhalv10007456m.g, Thhalv10024585m.g, Thhalv10019171m.g, Thhalv10010452m.g, Thhalv10011530m.g, Thhalv10028860m.g, Thhalv10020276m.g, Thhalv10010551m.g, Thhalv10026065m.g, Thhalv10025575m.g, Thhalv10008363m.g, Thhalv10010495m.g, Thhalv10003139m.g, Thhalv10025921m.g, Thhalv10023383m.g, Thhalv10012491m.g, Thhalv10008962m.g, Thhalv10022334m.g, Thhalv10020166m.g, Thhalv10027172m.g, Thhalv10000051m.g, Thhalv10000756m.g, Thhalv10013376m.g, Thhalv10005076m.g, Thhalv10010347m.g,
Thhalv10023206m.g, Thhalv10013709m.g, Thhalv10010908m.g, Thhalv10012085m.g, Thhalv10027258m.g, Thhalv10023167m.g, Thhalv10027183m.g, Thhalv10027098m.g, Thhalv10022250m.g, Thhalv10017159m.g, Thhalv10018189m.g, Thhalv10007250m.g, Thhalv10008655m.g, Thhalv10021634m.g, Thhalv10004256m.g, Thhalv10003969m.g, Thhalv10026853m.g, Thhalv10005520m.g, Thhalv10001860m.g, Thhalv10015463m.g, Thhalv10017795m.g, Thhalv10020963m.g, Thhalv10012282m.g, Thhalv10014420m.g, Thhalv10013989m.g,
Thhalv10024795m.g, Thhalv10010264m.g, Thhalv10005321m.g, Thhalv10016018m.g, Thhalv10012296m.g, Thhalv10022596m.g, Thhalv10003065m.g, Thhalv10020920m.g, Thhalv10000166m.g, Thhalv10002575m.g, Thhalv10010742m.g, Thhalv10013487m.g, Thhalv10024932m.g, Thhalv10001206m.g, Thhalv10007364m.g, Thhalv10025332m.g, Thhalv10010653m.g, Thhalv10016179m.g, Thhalv10016531m.g, Thhalv10008347m.g, Thhalv10019407m.g, Thhalv10015693m.g, Thhalv10025822m.g, Thhalv10005964m.g, Thhalv10017302m.g,
Thhalv10006586m.g, Thhalv10003573m.g, Thhalv10021924m.g, Thhalv10009040m.g, Thhalv10001228m.g, Thhalv10014359m.g, Thhalv10028774m.g, Thhalv10009924m.g, Thhalv10009289m.g, Thhalv10025644m.g, Thhalv10021542m.g, Thhalv10023228m.g, Thhalv10018291m.g, Thhalv10006877m.g, Thhalv10018029m.g, Thhalv10003150m.g, Thhalv10026257m.g, Thhalv10026478m.g, Thhalv10013732m.g, Thhalv10025906m.g, Thhalv10010640m.g, Thhalv10025079m.g, Thhalv10025541m.g, Thhalv10022087m.g, Thhalv10010123m.g,
Thhalv10029077m.g, Thhalv10015565m.g, Thhalv10018850m.g, Thhalv10010091m.g, Thhalv10005232m.g, Thhalv10011975m.g, Thhalv10019439m.g, Thhalv10009293m.g, Thhalv10016813m.g, Thhalv10006640m.g, Thhalv10015551m.g, Thhalv10017088m.g, Thhalv10006730m.g, Thhalv10002182m.g, Thhalv10010580m.g, Thhalv10002646m.g, Thhalv10010840m.g, Thhalv10021071m.g, Thhalv10012203m.g, Thhalv10001450m.g, Thhalv10025317m.g, Thhalv10006731m.g, Thhalv10007701m.g, Thhalv10010256m.g, Thhalv10005738m.g,
Thhalv10016750m.g, Thhalv10020294m.g, Thhalv10008344m.g, Thhalv10004469m.g, Thhalv10027762m.g, Thhalv10015955m.g, Thhalv10000291m.g, Thhalv10017333m.g, Thhalv10019555m.g, Thhalv10022263m.g, Thhalv10013767m.g, Thhalv10001551m.g, Thhalv10012115m.g, Thhalv10011810m.g, Thhalv10016789m.g, Thhalv10002837m.g, Thhalv10020690m.g, Thhalv10002060m.g, Thhalv10014957m.g, Thhalv10007685m.g, Thhalv10026362m.g, Thhalv10025989m.g, Thhalv10018322m.g, Thhalv10024087m.g, Thhalv10015919m.g,
Thhalv10027949m.g, Thhalv10003723m.g, Thhalv10006045m.g, Thhalv10025785m.g, Thhalv10020516m.g, Thhalv10001996m.g, Thhalv10026987m.g, Thhalv10029326m.g, Thhalv10010213m.g, Thhalv10018692m.g, Thhalv10011638m.g, Thhalv10018623m.g, Thhalv10022199m.g, Thhalv10028610m.g, Thhalv10019528m.g, Thhalv10007296m.g, Thhalv10022076m.g, Thhalv10014678m.g, Thhalv10018884m.g, Thhalv10007806m.g, Thhalv10016432m.g, Thhalv10024213m.g, Thhalv10015115m.g, Thhalv10001621m.g, Thhalv10027744m.g,
Thhalv10003437m.g, Thhalv10008745m.g, Thhalv10008287m.g, Thhalv10018760m.g, Thhalv10007182m.g, Thhalv10002366m.g, Thhalv10026790m.g, Thhalv10024321m.g, Thhalv10012825m.g, Thhalv10027579m.g, Thhalv10017495m.g, Thhalv10005911m.g, Thhalv10011581m.g, Thhalv10007897m.g, Thhalv10015537m.g, Thhalv10020604m.g, Thhalv10027566m.g, Thhalv10003749m.g, Thhalv10009270m.g, Thhalv10007480m.g, Thhalv10028117m.g, Thhalv10002069m.g, Thhalv10025801m.g, Thhalv10022181m.g, Thhalv10015750m.g,
Thhalv10012909m.g, Thhalv10006654m.g, Thhalv10015438m.g, Thhalv10001211m.g, Thhalv10011309m.g, Thhalv10009453m.g, Thhalv10004036m.g, Thhalv10007669m.g, Thhalv10028630m.g, Thhalv10001925m.g, Thhalv10004578m.g, Thhalv10006550m.g, Thhalv10001741m.g, Thhalv10023476m.g, Thhalv10024958m.g, Thhalv10008300m.g, Thhalv10015057m.g, Thhalv10008974m.g, Thhalv10005973m.g, Thhalv10005289m.g, Thhalv10009420m.g, Thhalv10022939m.g, Thhalv10014037m.g, Thhalv10024898m.g, Thhalv10012258m.g,
Thhalv10009808m.g, Thhalv10022294m.g, Thhalv10015434m.g, Thhalv10028946m.g, Thhalv10000520m.g, Thhalv10023897m.g, Thhalv10027959m.g, Thhalv10015196m.g, Thhalv10012302m.g, Thhalv10001937m.g, Thhalv10004168m.g, Thhalv10019376m.g, Thhalv10015073m.g, Thhalv10003331m.g, Thhalv10020566m.g, Thhalv10000080m.g, Thhalv10007643m.g, Thhalv10024084m.g, Thhalv10014275m.g, Thhalv10004851m.g, Thhalv10018868m.g, Thhalv10016181m.g, Thhalv10019009m.g, Thhalv10007319m.g, Thhalv10008984m.g,
Thhalv10021279m.g, Thhalv10000045m.g, Thhalv10001096m.g, Thhalv10017658m.g, Thhalv10004991m.g, Thhalv10028285m.g, Thhalv10015233m.g, Thhalv10005273m.g, Thhalv10000848m.g, Thhalv10011065m.g, Thhalv10022756m.g, Thhalv10029455m.g, Thhalv10020590m.g, Thhalv10012492m.g, Thhalv10018918m.g, Thhalv10002013m.g, Thhalv10005614m.g, Thhalv10025144m.g, Thhalv10023677m.g, Thhalv10003534m.g, Thhalv10011541m.g, Thhalv10025910m.g, Thhalv10009570m.g, Thhalv10019488m.g, Thhalv10023885m.g,
Thhalv10018755m.g, Thhalv10000129m.g, Thhalv10004316m.g, Thhalv10005426m.g, Thhalv10027237m.g, Thhalv10021899m.g, Thhalv10006811m.g, Thhalv10024108m.g, Thhalv10000932m.g, Thhalv10028447m.g, Thhalv10003436m.g, Thhalv10010819m.g, Thhalv10021769m.g, Thhalv10015960m.g, Thhalv10007523m.g, Thhalv10018586m.g, Thhalv10025710m.g, Thhalv10021602m.g, Thhalv10017712m.g, Thhalv10016916m.g, Thhalv10016801m.g, Thhalv10012772m.g, Thhalv10017485m.g, Thhalv10018764m.g, Thhalv10007069m.g,
Thhalv10012173m.g, Thhalv10006975m.g, Thhalv10023295m.g, Thhalv10026341m.g, Thhalv10003963m.g, Thhalv10022992m.g, Thhalv10019108m.g, Thhalv10014173m.g, Thhalv10027173m.g, Thhalv10020426m.g, Thhalv10015707m.g, Thhalv10013147m.g, Thhalv10001636m.g, Thhalv10019946m.g, Thhalv10025180m.g, Thhalv10025519m.g, Thhalv10011516m.g, Thhalv10017219m.g, Thhalv10026895m.g, Thhalv10022833m.g, Thhalv10014081m.g, Thhalv10024477m.g, Thhalv10016437m.g, Thhalv10024351m.g, Thhalv10013536m.g,
Thhalv10027876m.g, Thhalv10018610m.g, Thhalv10015981m.g, Thhalv10024256m.g, Thhalv10001327m.g, Thhalv10028473m.g, Thhalv10022720m.g, Thhalv10016515m.g, Thhalv10025304m.g, Thhalv10012936m.g, Thhalv10008269m.g, Thhalv10009207m.g, Thhalv10007909m.g, Thhalv10016371m.g, Thhalv10002659m.g, Thhalv10015734m.g, Thhalv10007644m.g, Thhalv10006365m.g, Thhalv10024926m.g, Thhalv10027732m.g, Thhalv10024538m.g, Thhalv10028770m.g, Thhalv10009543m.g, Thhalv10009168m.g, Thhalv10008736m.g,
Thhalv10028809m.g, Thhalv10024350m.g, Thhalv10004082m.g, Thhalv10003206m.g, Thhalv10020512m.g, Thhalv10003990m.g, Thhalv10015157m.g, Thhalv10015026m.g, Thhalv10013364m.g, Thhalv10008629m.g, Thhalv10014358m.g, Thhalv10017488m.g, Thhalv10003347m.g, Thhalv10016242m.g, Thhalv10016175m.g, Thhalv10014739m.g, Thhalv10011111m.g, Thhalv10007862m.g, Thhalv10027314m.g, Thhalv10026301m.g, Thhalv10014825m.g, Thhalv10012017m.g, Thhalv10010570m.g, Thhalv10016346m.g, Thhalv10011534m.g,
Thhalv10017149m.g, Thhalv10008023m.g, Thhalv10005372m.g, Thhalv10011366m.g, Thhalv10001466m.g, Thhalv10027747m.g, Thhalv10003422m.g, Thhalv10029488m.g, Thhalv10027826m.g, Thhalv10008755m.g, Thhalv10020682m.g, Thhalv10024808m.g, Thhalv10016373m.g, Thhalv10012086m.g, Thhalv10015105m.g, Thhalv10013019m.g, Thhalv10024285m.g, Thhalv10013444m.g, Thhalv10025291m.g, Thhalv10017711m.g, Thhalv10025423m.g, Thhalv10004960m.g, Thhalv10020899m.g, Thhalv10028504m.g, Thhalv10013442m.g,
Thhalv10007881m.g, Thhalv10007430m.g, Thhalv10021367m.g, Thhalv10018197m.g, Thhalv10023587m.g, Thhalv10023853m.g, Thhalv10007347m.g, Thhalv10017850m.g, Thhalv10009588m.g, Thhalv10028604m.g, Thhalv10001277m.g, Thhalv10020858m.g, Thhalv10003525m.g, Thhalv10000397m.g, Thhalv10016249m.g, Thhalv10016663m.g, Thhalv10011588m.g, Thhalv10026789m.g, Thhalv10027564m.g, Thhalv10018070m.g, Thhalv10012828m.g, Thhalv10020902m.g, Thhalv10011322m.g, Thhalv10000167m.g, Thhalv10028136m.g,
Thhalv10023549m.g, Thhalv10011950m.g, Thhalv10015437m.g, Thhalv10012694m.g, Thhalv10001321m.g, Thhalv10024387m.g, Thhalv10008711m.g, Thhalv10011032m.g, Thhalv10004805m.g, Thhalv10010519m.g, Thhalv10010986m.g, Thhalv10016649m.g, Thhalv10029012m.g, Thhalv10012641m.g, Thhalv10028349m.g, Thhalv10025773m.g, Thhalv10014376m.g, Thhalv10004528m.g, Thhalv10013694m.g, Thhalv10018286m.g, Thhalv10002448m.g, Thhalv10018589m.g, Thhalv10021067m.g, Thhalv10018154m.g, Thhalv10024908m.g,
Thhalv10019811m.g, Thhalv10024759m.g, Thhalv10001246m.g, Thhalv10012044m.g, Thhalv10005381m.g, Thhalv10021476m.g, Thhalv10023337m.g, Thhalv10013221m.g, Thhalv10025120m.g, Thhalv10006643m.g, Thhalv10018979m.g, Thhalv10026045m.g, Thhalv10014186m.g, Thhalv10017540m.g, Thhalv10028947m.g, Thhalv10013044m.g, Thhalv10018630m.g, Thhalv10001917m.g, Thhalv10029489m.g, Thhalv10008528m.g, Thhalv10018071m.g, Thhalv10023443m.g, Thhalv10013500m.g, Thhalv10002154m.g, Thhalv10026731m.g,
Thhalv10023778m.g, Thhalv10027095m.g, Thhalv10020635m.g, Thhalv10021133m.g, Thhalv10028618m.g, Thhalv10016394m.g, Thhalv10025690m.g, Thhalv10022368m.g, Thhalv10005794m.g, Thhalv10003477m.g, Thhalv10017373m.g, Thhalv10014595m.g, Thhalv10009361m.g, Thhalv10019972m.g, Thhalv10022551m.g, Thhalv10015064m.g, Thhalv10018120m.g, Thhalv10006664m.g, Thhalv10027160m.g, Thhalv10000578m.g, Thhalv10028937m.g, Thhalv10009528m.g, Thhalv10007715m.g, Thhalv10022192m.g, Thhalv10000809m.g,
Thhalv10017175m.g, Thhalv10016061m.g, Thhalv10000686m.g, Thhalv10010905m.g, Thhalv10020740m.g, Thhalv10021186m.g, Thhalv10029441m.g, Thhalv10010585m.g, Thhalv10006953m.g, Thhalv10014482m.g, Thhalv10006595m.g, Thhalv10018983m.g, Thhalv10004963m.g, Thhalv10006072m.g, Thhalv10014362m.g, Thhalv10022441m.g, Thhalv10026005m.g, Thhalv10024392m.g, Thhalv10001421m.g, Thhalv10021456m.g, Thhalv10018889m.g, Thhalv10005493m.g, Thhalv10014456m.g, Thhalv10000089m.g, Thhalv10026122m.g,
Thhalv10014284m.g, Thhalv10011617m.g, Thhalv10012838m.g, Thhalv10021526m.g, Thhalv10011008m.g, Thhalv10027437m.g, Thhalv10004067m.g, Thhalv10017284m.g, Thhalv10028863m.g, Thhalv10022356m.g, Thhalv10028388m.g, Thhalv10022271m.g, Thhalv10017743m.g, Thhalv10023288m.g, Thhalv10022343m.g, Thhalv10022520m.g, Thhalv10015590m.g, Thhalv10002359m.g, Thhalv10008354m.g, Thhalv10000164m.g, Thhalv10015992m.g, Thhalv10026481m.g, Thhalv10005123m.g, Thhalv10027623m.g, Thhalv10022235m.g,
Thhalv10012604m.g, Thhalv10019260m.g, Thhalv10000991m.g, Thhalv10007703m.g, Thhalv10003248m.g, Thhalv10024166m.g, Thhalv10005714m.g, Thhalv10013429m.g, Thhalv10018361m.g, Thhalv10006024m.g, Thhalv10015230m.g, Thhalv10025630m.g, Thhalv10026337m.g, Thhalv10027983m.g, Thhalv10015973m.g, Thhalv10006599m.g, Thhalv10004329m.g, Thhalv10015765m.g, Thhalv10016301m.g, Thhalv10020933m.g, Thhalv10008503m.g, Thhalv10010856m.g, Thhalv10007673m.g, Thhalv10019990m.g, Thhalv10004676m.g,
Thhalv10011052m.g, Thhalv10008366m.g, Thhalv10026262m.g, Thhalv10005169m.g, Thhalv10020651m.g, Thhalv10004529m.g, Thhalv10009363m.g, Thhalv10013057m.g, Thhalv10012496m.g, Thhalv10001548m.g, Thhalv10004681m.g, Thhalv10005720m.g, Thhalv10023681m.g, Thhalv10001916m.g, Thhalv10026512m.g, Thhalv10017158m.g, Thhalv10013545m.g, Thhalv10023854m.g, Thhalv10006434m.g, Thhalv10010231m.g, Thhalv10000742m.g, Thhalv10025105m.g, Thhalv10015047m.g, Thhalv10024922m.g, Thhalv10014122m.g,
Thhalv10027307m.g, Thhalv10023189m.g, Thhalv10025841m.g, Thhalv10000736m.g, Thhalv10023576m.g, Thhalv10019207m.g, Thhalv10025853m.g, Thhalv10013937m.g, Thhalv10015655m.g, Thhalv10003043m.g, Thhalv10010909m.g, Thhalv10025949m.g, Thhalv10011692m.g, Thhalv10001134m.g, Thhalv10014921m.g, Thhalv10024403m.g, Thhalv10010507m.g, Thhalv10005111m.g, Thhalv10020368m.g, Thhalv10020217m.g, Thhalv10018846m.g, Thhalv10020998m.g, Thhalv10024319m.g, Thhalv10008915m.g, Thhalv10025870m.g,
Thhalv10007577m.g, Thhalv10004255m.g, Thhalv10004510m.g, Thhalv10019895m.g, Thhalv10021478m.g, Thhalv10027506m.g, Thhalv10009257m.g, Thhalv10021611m.g, Thhalv10018730m.g, Thhalv10006304m.g, Thhalv10016973m.g, Thhalv10010211m.g, Thhalv10027480m.g, Thhalv10001183m.g, Thhalv10001709m.g, Thhalv10017375m.g, Thhalv10004108m.g, Thhalv10012547m.g, Thhalv10015018m.g, Thhalv10013360m.g, Thhalv10021100m.g, Thhalv10012902m.g, Thhalv10013510m.g, Thhalv10022152m.g, Thhalv10008339m.g,
Thhalv10013847m.g, Thhalv10017301m.g, Thhalv10015107m.g, Thhalv10025679m.g, Thhalv10028291m.g, Thhalv10022504m.g, Thhalv10016087m.g, Thhalv10015401m.g, Thhalv10026752m.g, Thhalv10000577m.g, Thhalv10028892m.g, Thhalv10018526m.g, Thhalv10011869m.g, Thhalv10011528m.g, Thhalv10021944m.g, Thhalv10029212m.g, Thhalv10023283m.g, Thhalv10006563m.g, Thhalv10012616m.g, Thhalv10007222m.g, Thhalv10009734m.g, Thhalv10027911m.g, Thhalv10006321m.g, Thhalv10013762m.g, Thhalv10005134m.g,
Thhalv10004944m.g, Thhalv10018618m.g, Thhalv10014355m.g, Thhalv10015666m.g, Thhalv10005596m.g, Thhalv10020727m.g, Thhalv10000960m.g, Thhalv10020337m.g, Thhalv10024259m.g, Thhalv10024527m.g, Thhalv10028548m.g, Thhalv10025210m.g, Thhalv10005488m.g, Thhalv10007790m.g, Thhalv10006422m.g, Thhalv10023608m.g, Thhalv10026738m.g, Thhalv10001039m.g, Thhalv10025735m.g, Thhalv10021049m.g, Thhalv10029275m.g, Thhalv10018482m.g, Thhalv10024461m.g, Thhalv10029523m.g, Thhalv10014364m.g,
Thhalv10026600m.g, Thhalv10005586m.g, Thhalv10019152m.g, Thhalv10016464m.g, Thhalv10025938m.g, Thhalv10009044m.g, Thhalv10013433m.g, Thhalv10016144m.g, Thhalv10014905m.g, Thhalv10024567m.g, Thhalv10001893m.g, Thhalv10022725m.g, Thhalv10006041m.g, Thhalv10024037m.g, Thhalv10012573m.g, Thhalv10024130m.g, Thhalv10008140m.g, Thhalv10008180m.g, Thhalv10012768m.g, Thhalv10002503m.g, Thhalv10011283m.g, Thhalv10026546m.g, Thhalv10002896m.g, Thhalv10028778m.g, Thhalv10004113m.g,
Thhalv10004375m.g, Thhalv10012878m.g, Thhalv10006913m.g, Thhalv10014694m.g, Thhalv10025487m.g, Thhalv10017771m.g, Thhalv10024243m.g, Thhalv10005462m.g, Thhalv10026343m.g, Thhalv10023749m.g, Thhalv10011926m.g, Thhalv10003849m.g, Thhalv10028688m.g, Thhalv10026804m.g, Thhalv10002571m.g, Thhalv10007206m.g, Thhalv10005204m.g, Thhalv10029273m.g, Thhalv10001201m.g, Thhalv10000110m.g, Thhalv10027654m.g, Thhalv10007370m.g, Thhalv10020691m.g, Thhalv10024773m.g, Thhalv10002711m.g,
Thhalv10025761m.g, Thhalv10026120m.g, Thhalv10024812m.g, Thhalv10019453m.g, Thhalv10026071m.g, Thhalv10000659m.g, Thhalv10010061m.g, Thhalv10019839m.g, Thhalv10019900m.g, Thhalv10027196m.g, Thhalv10013153m.g, Thhalv10004832m.g, Thhalv10018335m.g, Thhalv10001946m.g, Thhalv10023251m.g, Thhalv10010633m.g, Thhalv10007178m.g, Thhalv10011100m.g, Thhalv10000081m.g, Thhalv10027387m.g, Thhalv10009563m.g, Thhalv10006598m.g, Thhalv10024541m.g, Thhalv10018047m.g, Thhalv10001950m.g,
Thhalv10025126m.g, Thhalv10005795m.g, Thhalv10014564m.g, Thhalv10019001m.g, Thhalv10016780m.g, Thhalv10023258m.g, Thhalv10013215m.g, Thhalv10028338m.g, Thhalv10014248m.g, Thhalv10001360m.g, Thhalv10001872m.g, Thhalv10017526m.g, Thhalv10005413m.g, Thhalv10003763m.g, Thhalv10019298m.g, Thhalv10001657m.g, Thhalv10012053m.g, Thhalv10023612m.g, Thhalv10008829m.g, Thhalv10003135m.g, Thhalv10020178m.g, Thhalv10000044m.g, Thhalv10005666m.g, Thhalv10009600m.g, Thhalv10002300m.g,
Thhalv10001184m.g, Thhalv10004321m.g, Thhalv10001972m.g, Thhalv10028389m.g, Thhalv10003869m.g, Thhalv10019617m.g, Thhalv10000830m.g, Thhalv10012989m.g, Thhalv10002429m.g, Thhalv10027041m.g, Thhalv10004671m.g, Thhalv10027061m.g, Thhalv10000739m.g, Thhalv10012385m.g, Thhalv10016564m.g, Thhalv10020983m.g, Thhalv10020002m.g, Thhalv10004643m.g, Thhalv10023391m.g, Thhalv10010053m.g, Thhalv10007872m.g, Thhalv10023199m.g, Thhalv10013563m.g, Thhalv10022231m.g, Thhalv10008641m.g,
Thhalv10026214m.g, Thhalv10011495m.g, Thhalv10011716m.g, Thhalv10028222m.g, Thhalv10027557m.g, Thhalv10028242m.g, Thhalv10007235m.g, Thhalv10021257m.g, Thhalv10016412m.g, Thhalv10027630m.g, Thhalv10001440m.g, Thhalv10013469m.g, Thhalv10005480m.g, Thhalv10013776m.g, Thhalv10017510m.g, Thhalv10020536m.g, Thhalv10001036m.g, Thhalv10020287m.g, Thhalv10017194m.g, Thhalv10026221m.g, Thhalv10024842m.g, Thhalv10014315m.g, Thhalv10026439m.g, Thhalv10019848m.g, Thhalv10012619m.g,
Thhalv10013633m.g, Thhalv10018091m.g, Thhalv10023101m.g, Thhalv10017853m.g, Thhalv10013890m.g, Thhalv10027287m.g, Thhalv10016471m.g, Thhalv10024531m.g, Thhalv10000604m.g, Thhalv10005352m.g, Thhalv10017578m.g, Thhalv10007262m.g, Thhalv10025106m.g, Thhalv10006415m.g, Thhalv10018228m.g, Thhalv10016730m.g, Thhalv10026524m.g, Thhalv10016904m.g, Thhalv10023322m.g, Thhalv10013255m.g, Thhalv10009641m.g, Thhalv10020099m.g, Thhalv10011479m.g, Thhalv10017193m.g, Thhalv10018797m.g,
Thhalv10029359m.g, Thhalv10022633m.g, Thhalv10021330m.g, Thhalv10022498m.g, Thhalv10019730m.g, Thhalv10019031m.g, Thhalv10023416m.g, Thhalv10029508m.g, Thhalv10017753m.g, Thhalv10027156m.g, Thhalv10013750m.g, Thhalv10001249m.g, Thhalv10018206m.g, Thhalv10002041m.g, Thhalv10020042m.g, Thhalv10022002m.g, Thhalv10027491m.g, Thhalv10028634m.g, Thhalv10003902m.g, Thhalv10026551m.g, Thhalv10027223m.g, Thhalv10006414m.g, Thhalv10006166m.g, Thhalv10003759m.g, Thhalv10009692m.g,
Thhalv10018809m.g, Thhalv10007615m.g, Thhalv10012261m.g, Thhalv10000687m.g, Thhalv10010073m.g, Thhalv10020065m.g, Thhalv10011138m.g, Thhalv10027734m.g, Thhalv10028789m.g, Thhalv10006605m.g, Thhalv10019777m.g, Thhalv10010157m.g, Thhalv10001740m.g, Thhalv10025525m.g, Thhalv10027639m.g, Thhalv10027982m.g, Thhalv10006622m.g, Thhalv10027784m.g, Thhalv10008810m.g, Thhalv10024539m.g, Thhalv10020818m.g, Thhalv10016580m.g, Thhalv10016678m.g, Thhalv10002592m.g, Thhalv10005347m.g,
Thhalv10017474m.g, Thhalv10015636m.g, Thhalv10006997m.g, Thhalv10006886m.g, Thhalv10010455m.g, Thhalv10015938m.g, Thhalv10014465m.g, Thhalv10010278m.g, Thhalv10011746m.g, Thhalv10014966m.g, Thhalv10014961m.g, Thhalv10006988m.g, Thhalv10004903m.g, Thhalv10014598m.g, Thhalv10018812m.g, Thhalv10009677m.g, Thhalv10011965m.g, Thhalv10014661m.g, Thhalv10017452m.g, Thhalv10003708m.g, Thhalv10004452m.g, Thhalv10016368m.g, Thhalv10015474m.g, Thhalv10020133m.g, Thhalv10028642m.g,
Thhalv10028616m.g, Thhalv10010897m.g, Thhalv10028662m.g, Thhalv10004965m.g, Thhalv10009486m.g, Thhalv10014431m.g, Thhalv10025955m.g, Thhalv10006943m.g, Thhalv10003181m.g, Thhalv10007959m.g, Thhalv10017138m.g, Thhalv10012426m.g, Thhalv10006969m.g, Thhalv10005960m.g, Thhalv10003971m.g, Thhalv10010108m.g, Thhalv10005118m.g, Thhalv10025593m.g, Thhalv10024934m.g, Thhalv10004185m.g, Thhalv10009169m.g, Thhalv10002403m.g, Thhalv10007326m.g, Thhalv10006429m.g, Thhalv10018921m.g,
Thhalv10011505m.g, Thhalv10027302m.g, Thhalv10020461m.g, Thhalv10021023m.g, Thhalv10006635m.g, Thhalv10021301m.g, Thhalv10002129m.g, Thhalv10013112m.g, Thhalv10002643m.g, Thhalv10011672m.g, Thhalv10019879m.g, Thhalv10010181m.g, Thhalv10001505m.g, Thhalv10022336m.g, Thhalv10009489m.g, Thhalv10023717m.g, Thhalv10011328m.g, Thhalv10027516m.g, Thhalv10029358m.g, Thhalv10001606m.g, Thhalv10004854m.g, Thhalv10022560m.g, Thhalv10011487m.g, Thhalv10026688m.g, Thhalv10027037m.g,
Thhalv10003682m.g, Thhalv10001204m.g, Thhalv10005534m.g, Thhalv10023578m.g, Thhalv10011661m.g, Thhalv10011369m.g, Thhalv10005938m.g, Thhalv10006632m.g, Thhalv10016146m.g, Thhalv10016370m.g, Thhalv10022321m.g, Thhalv10007768m.g, Thhalv10012523m.g, Thhalv10014904m.g, Thhalv10009283m.g, Thhalv10010009m.g, Thhalv10006420m.g, Thhalv10028788m.g, Thhalv10011738m.g, Thhalv10026296m.g, Thhalv10017444m.g, Thhalv10013102m.g, Thhalv10021677m.g, Thhalv10000855m.g, Thhalv10005244m.g,
Thhalv10007611m.g, Thhalv10004230m.g, Thhalv10011820m.g, Thhalv10005988m.g, Thhalv10017372m.g, Thhalv10026757m.g, Thhalv10023794m.g, Thhalv10003022m.g, Thhalv10023226m.g, Thhalv10028483m.g, Thhalv10013913m.g, Thhalv10006086m.g, Thhalv10028219m.g, Thhalv10029183m.g, Thhalv10007753m.g, Thhalv10021441m.g, Thhalv10007494m.g, Thhalv10003350m.g, Thhalv10027660m.g, Thhalv10005396m.g, Thhalv10027373m.g, Thhalv10024649m.g, Thhalv10016926m.g, Thhalv10019217m.g, Thhalv10005589m.g,
Thhalv10000189m.g, Thhalv10017637m.g, Thhalv10001335m.g, Thhalv10014007m.g, Thhalv10008052m.g, Thhalv10015156m.g, Thhalv10015130m.g, Thhalv10020979m.g, Thhalv10019224m.g, Thhalv10015229m.g, Thhalv10013551m.g, Thhalv10020867m.g, Thhalv10004984m.g, Thhalv10003156m.g, Thhalv10002139m.g, Thhalv10019167m.g, Thhalv10024257m.g, Thhalv10019457m.g, Thhalv10020525m.g, Thhalv10019318m.g, Thhalv10017908m.g, Thhalv10018490m.g, Thhalv10019136m.g, Thhalv10012875m.g, Thhalv10020683m.g,
Thhalv10027312m.g, Thhalv10023551m.g, Thhalv10007197m.g, Thhalv10023026m.g, Thhalv10001628m.g, Thhalv10008288m.g, Thhalv10004350m.g, Thhalv10004638m.g, Thhalv10010230m.g, Thhalv10012870m.g, Thhalv10005028m.g, Thhalv10020643m.g, Thhalv10019187m.g, Thhalv10018727m.g, Thhalv10016575m.g, Thhalv10010670m.g, Thhalv10011645m.g, Thhalv10028287m.g, Thhalv10005167m.g, Thhalv10020714m.g, Thhalv10020972m.g, Thhalv10021414m.g, Thhalv10001881m.g, Thhalv10028277m.g, Thhalv10003308m.g,
Thhalv10023010m.g, Thhalv10022714m.g, Thhalv10027912m.g, Thhalv10005827m.g, Thhalv10027478m.g, Thhalv10013615m.g, Thhalv10003471m.g, Thhalv10009111m.g, Thhalv10020611m.g, Thhalv10017189m.g, Thhalv10018398m.g, Thhalv10005252m.g, Thhalv10010160m.g, Thhalv10029173m.g, Thhalv10017383m.g, Thhalv10005212m.g, Thhalv10006224m.g, Thhalv10018456m.g, Thhalv10019924m.g, Thhalv10012096m.g, Thhalv10015530m.g, Thhalv10011859m.g, Thhalv10028623m.g, Thhalv10005909m.g, Thhalv10012246m.g,
Thhalv10000795m.g, Thhalv10007237m.g, Thhalv10004351m.g, Thhalv10024873m.g, Thhalv10014926m.g, Thhalv10018129m.g, Thhalv10001300m.g, Thhalv10026420m.g, Thhalv10005749m.g, Thhalv10018643m.g, Thhalv10028190m.g, Thhalv10014030m.g, Thhalv10012410m.g, Thhalv10021603m.g, Thhalv10028793m.g, Thhalv10026320m.g, Thhalv10029148m.g, Thhalv10011685m.g, Thhalv10002661m.g, Thhalv10003706m.g, Thhalv10015175m.g, Thhalv10017936m.g, Thhalv10027987m.g, Thhalv10021101m.g, Thhalv10018607m.g,
Thhalv10011594m.g, Thhalv10013920m.g, Thhalv10013570m.g, Thhalv10029380m.g, Thhalv10022412m.g, Thhalv10015221m.g, Thhalv10028212m.g, Thhalv10029146m.g, Thhalv10002040m.g, Thhalv10006543m.g, Thhalv10016078m.g, Thhalv10002148m.g, Thhalv10014828m.g, Thhalv10013806m.g, Thhalv10006840m.g, Thhalv10006757m.g, Thhalv10013273m.g, Thhalv10008860m.g, Thhalv10009654m.g, Thhalv10021076m.g, Thhalv10018192m.g, Thhalv10025300m.g, Thhalv10023658m.g, Thhalv10010573m.g, Thhalv10018629m.g,
Thhalv10014538m.g, Thhalv10005044m.g, Thhalv10011636m.g, Thhalv10021019m.g, Thhalv10018374m.g, Thhalv10025241m.g, Thhalv10026570m.g, Thhalv10003005m.g, Thhalv10011142m.g, Thhalv10004509m.g, Thhalv10015880m.g, Thhalv10006090m.g, Thhalv10011932m.g, Thhalv10004411m.g, Thhalv10022203m.g, Thhalv10022653m.g, Thhalv10015022m.g, Thhalv10000993m.g, Thhalv10017552m.g, Thhalv10021502m.g, Thhalv10024423m.g, Thhalv10012356m.g, Thhalv10022257m.g, Thhalv10017352m.g, Thhalv10025383m.g,
Thhalv10025912m.g, Thhalv10002377m.g, Thhalv10023297m.g, Thhalv10000268m.g, Thhalv10007057m.g, Thhalv10008777m.g, Thhalv10010850m.g, Thhalv10013921m.g, Thhalv10004089m.g, Thhalv10024606m.g, Thhalv10005786m.g, Thhalv10007187m.g, Thhalv10002424m.g, Thhalv10017410m.g, Thhalv10020788m.g, Thhalv10023279m.g, Thhalv10009862m.g, Thhalv10019025m.g, Thhalv10028381m.g, Thhalv10000398m.g, Thhalv10018271m.g, Thhalv10006211m.g, Thhalv10025929m.g, Thhalv10016097m.g, Thhalv10005606m.g,
Thhalv10020317m.g, Thhalv10002916m.g, Thhalv10002581m.g, Thhalv10019978m.g, Thhalv10007958m.g, Thhalv10020763m.g, Thhalv10015293m.g, Thhalv10020037m.g, Thhalv10006011m.g, Thhalv10001416m.g, Thhalv10020775m.g, Thhalv10016807m.g, Thhalv10021768m.g, Thhalv10018297m.g, Thhalv10017593m.g, Thhalv10008508m.g, Thhalv10014493m.g, Thhalv10024165m.g, Thhalv10014256m.g, Thhalv10007376m.g, Thhalv10005034m.g, Thhalv10006945m.g, Thhalv10023761m.g, Thhalv10019316m.g, Thhalv10003876m.g,
Thhalv10020707m.g, Thhalv10000364m.g, Thhalv10003432m.g, Thhalv10025671m.g, Thhalv10016494m.g, Thhalv10019825m.g, Thhalv10003420m.g, Thhalv10004135m.g, Thhalv10010370m.g, Thhalv10021628m.g, Thhalv10026527m.g, Thhalv10011161m.g, Thhalv10015971m.g, Thhalv10004568m.g, Thhalv10023137m.g, Thhalv10008028m.g, Thhalv10000721m.g, Thhalv10022091m.g, Thhalv10015656m.g, Thhalv10005983m.g, Thhalv10011600m.g, Thhalv10027334m.g, Thhalv10006837m.g, Thhalv10005780m.g, Thhalv10009871m.g
